L-tyrosine biosynthesis in Pantoea alhagi

Class: Amino-acid biosynthesis. Proteins placed by automatic annotation (unreviewed entries).

Sub-pathway: (4-hydroxyphenyl)pyruvate from prephenate (NAD(+) route)
Step 1 of 1: prephenate dehydrogenase (EC 1.3.1.12); chorismate mutase (EC 5.4.99.5). Genes: tyrA (B1H58_11755, A0A1W6B6B2)
  prephenate + NAD(+) = 3-(4-hydroxyphenyl)pyruvate + CO2 + NADH [RHEA:13869]
  chorismate = prephenate [RHEA:13897]
